KN538809.1_FG010 targets
Oryza longistaminata, PlantRegMap

Method: promoter motif matches that lie in conserved elements or pass the FunTFBS conservation filter

Targets with a functional binding site (FunTFBS) (6):
KN539230.1_FG015 KN538866.1_FG007 KN541094.1_FG004 KN538743.1_FG051 KN539187.1_FG007 KN538688.1_FG179

Targets with a motif in a conserved element (87):
KN538705.1_FG052 KN538750.1_FG018 KN540732.1_FG003 KN538893.1_FG012 KN539021.1_FG007 KN540315.1_FG004 KN539002.1_FG003 KN542718.1_FG002 KN539223.1_FG002 KN538861.1_FG026 KN539011.1_FG007 KN539125.1_FG016 KN541261.1_FG002 KN541500.1_FG002 KN538808.1_FG015 KN539789.1_FG006 KN538711.1_FG014 KN539379.1_FG003 KN538769.1_FG025 KN538687.1_FG142 KN539767.1_FG001 KN539551.1_FG004 KN543040.1_FG003 KN538795.1_FG032 KN540317.1_FG003
KN539683.1_FG001 KN539366.1_FG006 KN538710.1_FG007 KN538733.1_FG049 KN539420.1_FG005 KN539086.1_FG006 KN538714.1_FG038 KN538685.1_FG043 KN540732.1_FG004 KN538996.1_FG004 KN539606.1_FG006 KN538717.1_FG009 KN538721.1_FG012 KN538942.1_FG013 KN538743.1_FG009 KN538926.1_FG005 KN539187.1_FG008 KN538765.1_FG058 KN540116.1_FG006 KN540089.1_FG005 KN538718.1_FG012 KN541613.1_FG001 KN538702.1_FG023 KN539465.1_FG004 KN540265.1_FG004
KN538746.1_FG015 KN538825.1_FG005 KN540666.1_FG007 KN539591.1_FG004 KN538884.1_FG018 KN538774.1_FG016 KN538711.1_FG099 KN539786.1_FG002 KN538687.1_FG154 KN539005.1_FG001 KN538737.1_FG051 KN539162.1_FG012 KN539256.1_FG003 KN540523.1_FG003 KN540775.1_FG002 KN538834.1_FG038 KN539377.1_FG003 KN539478.1_FG011 KN539337.1_FG012 KN538945.1_FG010 KN540132.1_FG007 KN539247.1_FG003 KN539312.1_FG003 KN538862.1_FG042 KN538918.1_FG003
KN539297.1_FG006 KN539281.1_FG004 KN538783.1_FG044 KN539040.1_FG003 KN539514.1_FG002 KN539022.1_FG016 KN538751.1_FG049 KN539974.1_FG003 KN541238.1_FG001 KN538686.1_FG096 KN538739.1_FG010 KN539762.1_FG007
